One subsystem of EMBL GEMs Thermoleophilum album ATCC 35263, a genome-scale metabolic model of Thermoleophilum album ATCC 35263: 7 reactions and 1 gene.
The model file names no subsystems; reactions are grouped by the subsystem or pathway that their identifiers have in BiGG, VMH, KEGG or MetaCyc, so a group may be only a fragment of its pathway.

1. 4 hydroxyphenylacetate 3 monooxygenase FADH2, EC 1.14.14.9
   FADH2 + O2 + 4-Hydroxyphenylacetate => FAD + H2O + 3-4-Dihydroxyphenylacetate  (cytosol)

2. 3 4 dihydroxyphenylacetate 2 3 dioxygenase, EC 1.13.11.15
   O2 + 3-4-Dihydroxyphenylacetate => H+ + 2-Hydroxy-5-carboxymethylmuconate-Semialdehyde  (cytosol)

3. 4 carboxy 2 hydroxymuconate 6 semialdehyde dehydrogenase, EC 1.2.1.60
   H2O + NAD+ + 2-Hydroxy-5-carboxymethylmuconate-Semialdehyde => 2 H+ + NADH + 5-Carboxymethyl-2-hydroxymuconate  (cytosol)

4. 5 carboxymethyl 2 hydroxymuconate delta isomerase, EC 5.3.3.10
   5-Carboxymethyl-2-hydroxymuconate => 5-Carboxy-2-oxohept-3-enedioate  (cytosol)

5. 5 carboxy 2 oxohept 3 enedioate decarboxylation
   H+ + 5-Carboxy-2-oxohept-3-enedioate => CO2 + 2-Hydroxyhepta-2-4-dienedioate  (cytosol)
   Genes: WP_093116725.1

6. 2hh24dd hydratase
   H2O + 2-Hydroxyhepta-2-4-dienedioate => 4-Hydroxy-2-ketopimelate  (cytosol)

7. 4h2kpi Lyase, EC 4.1.2.52
   4-Hydroxy-2-ketopimelate => Pyruvate + Succinic semialdehyde  (cytosol)

Subsystem: 4 hydroxyphenylacetate catabolism